Organism: Prasinoderma coloniale
Source: MapMan bin assignment (PLAZA 5.0)

Large component ECR1 (1):
PRCOL_00002962

Small component AXR1/AXL (1):
PRCOL_00002650

MapMan bin: Protein homeostasis > ubiquitin-proteasome system > ubiquitin-fold protein conjugation > RUB/NEDD8 conjugation (neddylation) > RUB activating E1 heterodimer
Identifier: 19.2.2.3.2
Parent bin: Protein homeostasis > ubiquitin-proteasome system > ubiquitin-fold protein conjugation > RUB/NEDD8 conjugation (neddylation)
Child terms with annotated genes: Protein homeostasis > ubiquitin-proteasome system > ubiquitin-fold protein conjugation > RUB/NEDD8 conjugation (neddylation) > RUB activating E1 heterodimer > large component ECR1 (1); Protein homeostasis > ubiquitin-proteasome system > ubiquitin-fold protein conjugation > RUB/NEDD8 conjugation (neddylation) > RUB activating E1 heterodimer > small component AXR1/AXL (1)
